Organism: Solitalea koreensis. Proteins placed by automatic annotation (unreviewed entries).

Sub-pathway: phenylpyruvate from prephenate
Step 1 of 1: prephenate dehydratase (EC 4.2.1.51). Genes: SAMN06265350_11239 (A0A521E9V5)
  prephenate + H(+) = 3-phenylpyruvate + CO2 + H2O [RHEA:21648]

Pathway: L-phenylalanine biosynthesis (amino-acid biosynthesis) in Solitalea koreensis.
